Organism: Marinicauda algicola. Proteins placed by automatic annotation (unreviewed entries).

Sub-pathway: L-isoleucine from 2-oxobutanoate
Step 1 of 4: acetolactate synthase (EC 2.2.1.6). Genes: E5163_09525 (A0A4S2H1K6)
  2 pyruvate + H(+) = (2S)-2-acetolactate + CO2 [RHEA:25249]
Step 2 of 4: ketol-acid reductoisomerase (NADP(+)) (EC 1.1.1.86); ketol-acid reductoisomerase [NAD(P)(+)] (EC 1.1.1.383). Genes: ilvC (E5163_10625, A0A4S2GZK9)
  (2R)-2,3-dihydroxy-3-methylbutanoate + NADP(+) = (2S)-2-acetolactate + NADPH + H(+) [RHEA:22068]
Step 2 of 4: ketol-acid reductoisomerase (NADP(+)) (EC 1.1.1.86); ketol-acid reductoisomerase [NAD(P)(+)] (EC 1.1.1.383). Genes: ilvC (E5163_09520, A0A4S2H1P6)
  (2R)-2,3-dihydroxy-3-methylbutanoate + NADP(+) = (2S)-2-acetolactate + NADPH + H(+) [RHEA:22068]
  (2R,3R)-2,3-dihydroxy-3-methylpentanoate + NADP(+) = (S)-2-ethyl-2-hydroxy-3-oxobutanoate + NADPH + H(+) [RHEA:13493]
Step 3 of 4: dihydroxy-acid dehydratase (EC 4.2.1.9). Genes: ilvD (E5163_09500, A0A4V3RY82)
  (2R,3R)-2,3-dihydroxy-3-methylpentanoate = (S)-3-methyl-2-oxopentanoate + H2O [RHEA:27694]
  (2R)-2,3-dihydroxy-3-methylbutanoate = 3-methyl-2-oxobutanoate + H2O [RHEA:24809]
Step 4 of 4: branched-chain-amino-acid transaminase (EC 2.6.1.42). Genes: ilvE (E5163_15020, A0A4S2GWA8)
  L-valine + 2-oxoglutarate = 3-methyl-2-oxobutanoate + L-glutamate [RHEA:24813]
  L-leucine + 2-oxoglutarate = 4-methyl-2-oxopentanoate + L-glutamate [RHEA:18321]
  L-isoleucine + 2-oxoglutarate = (S)-3-methyl-2-oxopentanoate + L-glutamate [RHEA:24801]
Step 4 of 4: branched-chain-amino-acid transaminase (EC 2.6.1.42). Genes: ilvE (E5163_09540, A0A4S2H1A8)
  L-valine + 2-oxoglutarate = 3-methyl-2-oxobutanoate + L-glutamate [RHEA:24813]
  L-isoleucine + 2-oxoglutarate = (S)-3-methyl-2-oxopentanoate + L-glutamate [RHEA:24801]
  L-leucine + 2-oxoglutarate = 4-methyl-2-oxopentanoate + L-glutamate [RHEA:18321]

Pathway: L-isoleucine biosynthesis (amino-acid biosynthesis) in Marinicauda algicola.
